One subsystem of EMBL GEMs Fictibacillus gelatini DSM 15865, a genome-scale metabolic model of Fictibacillus gelatini DSM 15865: 3 reactions and 2 genes.
The model file names no subsystems; reactions are grouped by the subsystem or pathway that their identifiers have in BiGG, VMH, KEGG or MetaCyc, so a group may be only a fragment of its pathway.

- Acetyl-CoA + H2O + 2,3,4,5-Tetrahydrodipicolinate → CoA + N-Acetyl-L-2-amino-6-oxopimelate in the cytosol. L-2,3,4,5-tetrahydrodipicolinate N2-acetyltransferase (EC 2.3.1.89), encoded by WP_026678360.1.
- L-Glutamate + N-Acetyl-L-2-amino-6-oxopimelate ⇌ 2-Oxoglutarate + N6-Acetyl-LL-2,6-diaminoheptanedioate in the cytosol. E N-acetyl-L,L-diaminopimelate aminotransferase (EC 2.6.1.-), encoded by WP_026676739.1.
- H2O + N6-Acetyl-LL-2,6-diaminoheptanedioate ⇌ LL-2,6-Diaminoheptanedioate + Acetate in the cytosol. N-acetyl-L,L-diaminopimelate deacetylase (EC 3.5.1.47), no gene assigned.

Genes: WP_026676739.1, WP_026678360.1

Subsystem: Lysine biosynthesis